Organism: Homo sapiens
Evidence: text mining, prediction, high-throughput screens or automatic expansion of pathway diagrams; not curated as such by hand

Text-mined or predicted regulation:
1. E2F4 (Transcription factor E2F4) regulates transcription of [this gene product] [HTRIdb, PAZAR, DoRothEA confidence D; PMID 17531812]
2. Transcription factors without a cited paper, each regulates transcription of [this gene product]: CEBPA, CTCF, EGR1, GATA2, HIF1A, HNF4A, MITF, RUNX1, STAT1, TFAP2C [PAZAR, DoRothEA confidence D]; E2F1 [ENCODE-proximal, PAZAR, ReMap, DoRothEA confidence B]; HOXA9, RARA [ReMap, DoRothEA confidence D]

Target: FAM81A
Identifier: Q8TBF8
Protein name: Protein FAM81A